Pyridoxal 5'-phosphate salvage in Antrihabitans stalactiti

Class: Cofactor metabolism. Proteins placed by automatic annotation (unreviewed entries).

Sub-pathway: pyridoxal 5'-phosphate from pyridoxine 5'-phosphate
Step 1 of 1: pyridoxal 5'-phosphate synthase (EC 1.4.3.5). Genes: pdxH (FGL95_15610, A0A848KFN1)
  pyridoxine 5'-phosphate + O2 = pyridoxal 5'-phosphate + H2O2 [RHEA:15149]
  pyridoxamine 5'-phosphate + O2 + H2O = pyridoxal 5'-phosphate + H2O2 + NH4(+) [RHEA:15817]
